Purine salvage in Desulfobacca acetoxidans DSM 11109

Genome GCF_000195295.1 (Thermodesulfobacteriota); 3 of 5 orthologous groups present.

- DeoD, Purine-nucleoside phosphorylase (COG0813; EC 2.4.2.1): DESAC_RS15460 (WP_013707607.1, 254 aa)
  (1) a purine D-ribonucleoside + phosphate = a purine nucleobase + alpha-D-ribose 1-phosphate. (2) a purine 2'-deoxy-D-ribonucleoside + phosphate = a purine nucleobase + 2-deoxy-alpha-D-ribose 1-phosphate
- XapA, Purine nucleoside phosphorylase (COG0005; EC 2.4.2.1): DESAC_RS01345 (WP_013705278.1, 277 aa), DESAC_RS07015 (WP_013706377.1, 291 aa)
  (1) a purine D-ribonucleoside + phosphate = a purine nucleobase + alpha-D-ribose 1-phosphate. (2) a purine 2'-deoxy-D-ribonucleoside + phosphate = a purine nucleobase + 2-deoxy-alpha-D-ribose 1-phosphate
- HptA, Hypoxanthine-guanine phosphoribosyltransferase (COG0634; EC 2.4.2.8): DESAC_RS03330 (WP_013705667.1, 173 aa)
  IMP + diphosphate = hypoxanthine + 5-phospho-alpha-D-ribose 1-diphosphate
Not found in this genome: Apt (COG0503), Hpt1 (COG2236)
